Protoheme biosynthesis in Agrobacterium tumefaciens str. B6

Class: Porphyrin-containing compound metabolism. Proteins placed by automatic annotation (unreviewed entries).

Sub-pathway: protoheme from protoporphyrin-IX
Step 1 of 1: protoporphyrin ferrochelatase (EC 4.98.1.1); coproporphyrin ferrochelatase (EC 4.99.1.9). Genes: hemH (AGR4A_Lc40493, A0A822V335)
  heme b + 2 H(+) = protoporphyrin IX + Fe(2+) [RHEA:22584]
  Fe-coproporphyrin III + 2 H(+) = coproporphyrin III + Fe(2+) [RHEA:49572]
